Transport, Outer Membrane in Halomonas elongata HEK1
Subsystem of EMBL GEMs Halomonas elongata HEK1, a genome-scale metabolic model of Halomonas elongata HEK1. It holds 38 reactions and 8 genes.
The model file names no subsystems; reactions are grouped by the subsystem or pathway that their identifiers have in BiGG, VMH, KEGG or MetaCyc, so a group may be only a fragment of its pathway.

- 1,4-alpha-D-glucan [extracellular space] -> 1,4-alpha-D-glucan [periplasm]. 1,4-alpha-D-glucan transport via diffusion (extracellular to periplasm) irreversible (EC 2.4.1.161), encoded by WP_082995275.1.
- 4-Hydroxybenzaldehyde [extracellular space] <-> 4-Hydroxybenzaldehyde [periplasm]. 4-hydroxybenzaldehyde transport via diffusion (extracellular to periplasm), encoded by WP_013332269.1.
- 4-Hydroxybenzoate [extracellular space] <-> 4-Hydroxybenzoate [periplasm]. 4-Hydroxybenzoate transport (extracellular), encoded by WP_013332269.1.
- Arsenate [extracellular space] <-> Arsenate [periplasm]. Arsenate transporter (extracellular to periplasm), encoded by WP_013332269.1.
- Butanol [extracellular space] <-> Butanol [periplasm]. Butanol transport via diffusion (extracellular to periplasm), encoded by WP_013332269.1.
- Catechol [extracellular space] <-> Catechol [periplasm]. Catechol transport via diffusion  extracellular to periplasm, no gene assigned.
- Chloramphenicol [periplasm] + H+ [periplasm] -> H+ [cytosol] + Chloramphenicol [extracellular space]. Chloramphenicol transport via TolC system, encoded by WP_065241266.1 and WP_065241267.1 and WP_082995276.1.
- Chromate [extracellular space] <-> Chromate [periplasm]. Cromate transport via diffusion (extracellular to periplasm), encoded by WP_013332269.1.
- Dodecanoate (n-C12:0) [extracellular space] -> Dodecanoate (n-C12:0) [periplasm]. Fatty acid (dodecanoate) transport via facilitated irreversible diffusion (extracellular to periplasm), encoded by WP_013333607.1.
- Doxorubicin [periplasm] + H+ [periplasm] -> H+ [cytosol] + Doxorubicin [extracellular space]. Doxorubicin transport via TolC system, encoded by WP_065241266.1 and WP_065241267.1 and WP_082995276.1.
- Fe-enterobactin [extracellular space] + H+ [periplasm] -> H+ [cytosol] + Fe-enterobactin [periplasm]. Fe-enterobactin transport via ton system (extracellular), no gene assigned.
- Fusidic acid [periplasm] + H+ [periplasm] -> H+ [cytosol] + Fusidic acid [extracellular space]. Fusidic acid transport via TolC system, encoded by WP_065241266.1 and WP_065241267.1 and WP_082995276.1.
- Guanine [extracellular space] <-> Guanine [periplasm]. Guanine transport via diffusion (extracellular to periplasm), encoded by WP_013332269.1.
- Hexadecanoate (n-C16:0) [extracellular space] -> Hexadecanoate (n-C16:0) [periplasm]. Hexadecanoate transport via facilitated irreversible diffusion (extracellular to periplasm), encoded by WP_013333607.1.
- Hexadecenoate (n-C16:1) [extracellular space] -> Hexadecenoate (n-C16:1) [periplasm]. Hexadecenoate transport via facilitated irreversible diffusion (extracellular to periplasm), encoded by WP_013333607.1.
- 4-Hydroxyphenylacetate [extracellular space] <-> 4-Hydroxyphenylacetate [periplasm]. 4-hydroxyphenylacetate transport via diffusion (extracellular to periplasm), encoded by WP_065240944.1 or WP_065240952.1.
- Isobutyrate [extracellular space] <-> Isobutyrate [periplasm]. Isobutyrate transport via diffusion (extracellular to periplasm), encoded by WP_013332269.1.
- KDO(2)-lipid IV(A) [periplasm] -> KDO(2)-lipid IV(A) [extracellular space]. KDO(2)-lipid IV A transport via vector (periplasm to extracellular), no gene assigned.
- Maltohexaose [extracellular space] -> Maltohexaose [periplasm]. Maltohexaose transport via diffusion (extracellular to periplasm) irreversible, encoded by WP_082995275.1.
- Maltopentaose [extracellular space] -> Maltopentaose [periplasm]. MaltopentaoseMaltotriose transport via diffusion (extracellular to periplasm) irreversible, encoded by WP_082995275.1.
- Maltose [extracellular space] -> Maltose [periplasm]. MaltoseMaltotriose transport via diffusion (extracellular to periplasm) irreversible, encoded by WP_082995275.1.
- Maltotriose [extracellular space] -> Maltotriose [periplasm]. Maltotriose transport via diffusion (extracellular to periplasm) irreversible, encoded by WP_082995275.1.
- Maltotetraose [extracellular space] -> Maltotetraose [periplasm]. MaltotetraoseMaltotriose transport via diffusion (extracellular to periplasm) irreversible, encoded by WP_082995275.1.
- H+ [periplasm] + Minocycline [periplasm] -> H+ [cytosol] + Minocycline [extracellular space]. Minocycline transport via TolC system, encoded by WP_065241266.1 and WP_065241267.1 and WP_082995276.1.
- Octadecanoate (n-C18:0) [extracellular space] -> Octadecanoate (n-C18:0) [periplasm]. Octadecanoate transport via facilitated irreversible diffusion (extracellular to periplasm), encoded by WP_013333607.1.
- Octadecenoate (n-C18:1) [extracellular space] -> Octadecenoate (n-C18:1) [periplasm]. Octadecenoate (n-C18:1) transport via facilitated irreversible diffusion (extracellular to periplasm), encoded by WP_013333607.1.
- Oxalate [extracellular space] <-> Oxalate [periplasm]. Oxalate:Formate antiporter (extracellular to periplasm), encoded by WP_013332269.1.
- Protoheme [periplasm] -> Protoheme [extracellular space]. Protoheme transport irreversible out via diffusion (periplasm to extracellular), no gene assigned.
- H+ [periplasm] + Salmochelin-S4-Fe-III [extracellular space] -> H+ [cytosol] + Salmochelin-S4-Fe-III [periplasm]. Salmochelin S4 Fe III transport via ton system extracellular, no gene assigned.
- Toluene [extracellular space] <-> Toluene [periplasm]. Toluene  outer membrane porin transport, encoded by WP_013332269.1.
- Tetradecanoate (n-C14:0) [extracellular space] -> Tetradecanoate (n-C14:0) [periplasm]. Tetradecanoate transport via facilitated irreversible diffusion (extracellular to periplasm), encoded by WP_013333607.1.
- Tetradecenoate (n-C14:1) [extracellular space] -> Tetradecenoate (n-C14:1) [periplasm]. Tetradecenoate transport via facilitated irreversible diffusion (extracellular to periplasm), encoded by WP_013333607.1.
- H+ [periplasm] + Tetracycline [periplasm] -> H+ [cytosol] + Tetracycline [extracellular space]. Tetracycline transport via TolC system, encoded by WP_065241266.1 and WP_065241267.1 and WP_082995276.1.
- Vanillin [extracellular space] <-> Vanillin [periplasm]. Vanillin transport via diffusion  extracellular to periplasm, no gene assigned.
- Novobiocin [extracellular space] <-> Novobiocin [periplasm]. Novobiocin transport via diffusion (extracellular to periplasm), spontaneous (no gene).
- H+ [periplasm] + Novobiocin [periplasm] -> H+ [cytosol] + Novobiocin [extracellular space]. Novobiocin transport via TolC system, encoded by WP_065241266.1 and WP_065241267.1 and WP_082995276.1.
- Rifampin [extracellular space] <-> Rifampin [periplasm]. Rifampin transport via diffusion (extracellular to periplasm), spontaneous (no gene).
- H+ [periplasm] + Rifampin [periplasm] -> H+ [cytosol] + Rifampin [extracellular space]. Rifampin transport via TolC system, encoded by WP_065241266.1 and WP_065241267.1 and WP_082995276.1.